Organism: Trochodendron aralioides
Source: MapMan bin assignment (PLAZA 5.0)

Genes assigned to this bin (1):
- TAR626G1009

MapMan bin: DNA damage response > base excision repair (BER) > formamidopyrimidine-DNA glycosylase (FPG1)
Identifier: 14.5.1
Parent bin: DNA damage response > base excision repair (BER)
